One subsystem of Lachancea_thermotolerans (Yeast-Species-GEMs, models), a genome-scale metabolic model of Lachancea thermotolerans: 20 reactions and 25 genes.

1. gamma-glutamylcysteine synthetase, EC 6.3.2.2
   ATP + L-cysteine + L-glutamate → ADP + H+ + L-gamma-glutamyl-L-cysteine + phosphate  (cytoplasm)
   Genes: GSH1
   KEGG R00894; MetaNetX MNXR100074

2. glutathione synthetase, EC 6.3.2.3
   ATP + L-gamma-glutamyl-L-cysteine + L-glycine → ADP + glutathione + H+ + phosphate  (cytoplasm)
   Genes: GSH2
   KEGG R00497; MetaNetX MNXR100450

3. glutathione peridoxase, EC 1.11.1.15, 1.11.1.9
   2 glutathione + hydrogen peroxide ⇌ glutathione disulfide + 2 H2O  (cytoplasm)
   Genes: URE2 or GPX2 or GRX1 or GRX2 or HYR1
   KEGG R00274; MetaNetX MNXR100446

4. glutathione oxidoreductase, EC 1.8.1.7
   glutathione disulfide + H+ + NADPH → 2 glutathione + NADP(+)  (cytoplasm)
   Genes: (GRX1 and GLR1) or (GRX3 and GLR1) or (GRX2 and GLR1) or (GRX4 and GLR1)
   KEGG R00115; MetaNetX MNXR100098

5. glucose 6-phosphate dehydrogenase, EC 1.1.1.49
   D-glucose 6-phosphate + NADP(+) → 6-O-phosphono-D-glucono-1,5-lactone + H+ + NADPH  (cytoplasm)
   Genes: ZWF1
   KEGG R00835; MetaNetX MNXR99907

6. isocitrate dehydrogenase (NADP), EC 1.1.1.42
   isocitrate + NADP(+) ⇌ 2-oxoglutarate + carbon dioxide + NADPH  (cytoplasm)
   Genes: IDP2
   MetaNetX MNXR100781

7. phosphogluconate dehydrogenase, EC 1.1.1.44
   6-phospho-D-gluconate + NADP(+) → carbon dioxide + D-ribulose 5-phosphate + NADPH  (cytoplasm)
   Genes: GND2 or GND1
   KEGG R01528; MetaNetX MNXR100389

8. glutathione oxidoreductase, EC 1.8.1.7
   glutathione disulfide + H+ + NADPH → 2 glutathione + NADP(+)  (mitochondrion)
   Genes: GRX5 and GLR1
   KEGG R00115; MetaNetX MNXR100098

9. isocitrate dehydrogenase, EC 1.1.1.42
   isocitrate + NADP(+) → 2-oxoglutarate + carbon dioxide + NADPH  (mitochondrion)
   Genes: IDP1
   KEGG R00267; MetaNetX MNXR100781

10. isocitrate dehydrogenase (NADP+), peroxisomal, EC 1.1.1.42
   isocitrate + NADP(+) → 2-oxoglutarate + carbon dioxide + NADPH  (peroxisome)
   Genes: IDP3
   KEGG R00267; MetaNetX MNXR100781

11. ornithine decarboxylase, EC 4.1.1.17
   H+ + ornithine → carbon dioxide + putrescine  (cytoplasm)
   Genes: SPE1
   MetaNetX MNXR102209

12. spermidine synthase, EC 2.5.1.16
   putrescine + S-adenosylmethioninamine → 5'-S-methyl-5'-thioadenosine + H+ + spermidine  (cytoplasm)
   Genes: SPE3
   KEGG R01920; MetaNetX MNXR95860

13. spermine synthase, EC 2.5.1.22
   S-adenosylmethioninamine + spermidine → 5'-S-methyl-5'-thioadenosine + H+ + spermine  (cytoplasm)
   Genes: SPE4
   KEGG R02869; MetaNetX MNXR96042

14. ribonucleotide reductase, EC 1.17.4.1
   ADP + TRX1 → dADP + H2O + TRX1 disulphide  (cytoplasm)
   Genes: RNR1 or RNR3 or RNR2
   KEGG R02017; MetaNetX MNXR104060

15. ribonucleotide reductase, EC 1.17.4.1
   ADP + TRX1 → dADP + H2O + TRX1 disulphide  (nucleus)
   Genes: RNR1 or RNR3 or RNR2
   KEGG R02017; MetaNetX MNXR104060

16. ribonucleotide reductase, EC 1.17.4.1
   CDP + TRX1 → dCDP + H2O + TRX1 disulphide  (cytoplasm)
   Genes: RNR1 or RNR3 or RNR2
   KEGG R02024; MetaNetX MNXR104064

17. ribonucleotide reductase, EC 1.17.4.1
   CDP + TRX1 → dCDP + H2O + TRX1 disulphide  (nucleus)
   Genes: RNR1 or RNR3 or RNR2
   KEGG R02024; MetaNetX MNXR104064

18. ribonucleotide reductase, EC 1.17.4.1
   GDP + TRX1 → dGDP + H2O + TRX1 disulphide  (cytoplasm)
   Genes: RNR1 or RNR3 or RNR2
   KEGG R02019; MetaNetX MNXR104062

19. ribonucleotide reductase, EC 1.17.4.1
   GDP + TRX1 → dGDP + H2O + TRX1 disulphide  (nucleus)
   Genes: RNR1 or RNR3 or RNR2
   KEGG R02019; MetaNetX MNXR104062

20. thioredoxin reductase (NADPH), EC 1.8.1.7, 1.8.1.9
   H+ + NADPH + TRX1 disulphide → NADP(+) + TRX1  (mitochondrion)
   Genes: (TRX3 and TRR2) or (TRX3 and GLR1)
   KEGG R02016; MetaNetX MNXR104766

Genes: GSH1, ZWF1, GRX1, GLR1, GRX3, GRX2, GRX4, GRX5, URE2, GPX2, HYR1, GSH2, IDP2, IDP3, SPE1, GND2, GND1, RNR1, RNR3, RNR2, SPE3, SPE4, TRX3, TRR2, IDP1

Subsystem: Glutathione metabolism